Organism: Desulfitobacterium dehalogenans ATCC 51507. Proteins placed by automatic annotation (unreviewed entries).

Sub-pathway: dUMP from dCTP (dUTP route)
Step 2 of 2: dUTP diphosphatase (EC 3.6.1.23). Genes: dut (Desde_3073, I4ABN2)
  dUTP + H2O = dUMP + diphosphate + H(+) [RHEA:10248]

Pathway: dUMP biosynthesis (pyrimidine metabolism) in Desulfitobacterium dehalogenans ATCC 51507.
